A KEGG organism pathway
Organism: Sulfolobus acidocaldarius SUSAZ (Prokaryotes > Archaea > Thermoproteota > Sulfolobus)
Derived from the reference map by orthology, which does not show that the pathway is active here.

Reactions
Ammonia => L-Glutamine. ATP + L-Glutamate + Ammonia <=> ADP + Orthophosphate + L-Glutamine (R00253, EC 6.3.1.2). Catalysed by glutamine synthetase: SUSAZ_02520, SUSAZ_07045, SUSAZ_09770.
L-Glutamate <=> Ammonia. L-Glutamate + NAD+ + H2O <=> 2-Oxoglutarate + Ammonia + NADH + H+ (R00243, EC 1.4.1.2). Catalysed by glutamate dehydrogenase: SUSAZ_00780.

This pathway is Nitrogen metabolism - Sulfolobus acidocaldarius SUSAZ.
KEGG pathway sacs00910
Class: Metabolism > Energy metabolism
